Organism: Oryza sativa ssp. japonica
Source: MapMan bin assignment (PLAZA 5.0)

Component RPC82 (1):
LOC4325277

Component RPC31 (1):
LOC4343875

MapMan bin: RNA biosynthesis > RNA polymerase III-dependent transcription > TFIIIe transcription factor complex
Identifier: 15.4.5
Parent bin: RNA biosynthesis > RNA polymerase III-dependent transcription
Child terms with annotated genes: RNA biosynthesis > RNA polymerase III-dependent transcription > TFIIIe transcription factor complex > component RPC82 (1); RNA biosynthesis > RNA polymerase III-dependent transcription > TFIIIe transcription factor complex > component RPC31 (1)
